Lipoprotein biosynthesis (signal peptide cleavage) in Pseudothermotoga lettingae TMO

Class: Protein modification. Proteins placed by automatic annotation (unreviewed entries).

Other members. Genes: lspA (Tlet_1014, A8F5Z6)
